Homologous recombination - Desulfolutivibrio sulfodismutans
KEGG pathway dsd03440
Organism: Desulfolutivibrio sulfodismutans (Prokaryotes > Bacteria > Thermodesulfobacteriota > Desulfolutivibrio)
The steps and any description are KEGG's general ones. This genome's genes are matched to them by orthology.
Class: Genetic Information Processing > Replication and repair

## Genes
- recJ (GD606_18670): single-stranded-DNA-specific exonuclease RecJ [K07462; EC 3.1.-.-]
- ssb (GD606_06825): single-stranded DNA-binding protein [K03111]
- ssb (GD606_11825): single-stranded DNA-binding protein [K03111]
- GD606_04935: DNA repair protein RecO [K03584]
- recR (GD606_06690): recombination protein RecR [K06187]
- recA (GD606_14205): recombinase RecA [K03553]
- ruvA (GD606_19805): Holliday junction branch migration protein RuvA [K03550]
- ruvB (GD606_19810): Holliday junction branch migration DNA helicase RuvB [K03551; EC 5.6.2.4]
- ruvC (GD606_19800): crossover junction endodeoxyribonuclease RuvC [K01159; EC 3.1.21.10]
- GD606_11865: transcriptional regulator [K03655; EC 5.6.2.4]
- GD606_06680: ATP-dependent RecD-like DNA helicase [K03581; EC 3.1.11.5]
- dnaE (GD606_06485): DNA polymerase III subunit alpha [K02337; EC 2.7.7.7]
- GD606_02825: hypothetical protein [K02338; EC 2.7.7.7]
- GD606_12930: DNA polymerase III subunit beta [K02338; EC 2.7.7.7]
- dnaX (GD606_06700): DNA polymerase III subunit gamma/tau [K02343; EC 2.7.7.7]
- GD606_08975: DNA polymerase III subunit delta [K02340; EC 2.7.7.7]
- GD606_10800: DNA polymerase III subunit delta' [K02341; EC 2.7.7.7]
- GD606_05580: 3'-5' exonuclease [K02342; EC 2.7.7.7]
- GD606_19185: hypothetical protein [K02342; EC 2.7.7.7]
- priA (GD606_00395): primosomal protein N' [K04066; EC 5.6.2.4]
